One subsystem of EMBL GEMs Thermacetogenium phaeum DSM 12270, a genome-scale metabolic model of Thermacetogenium phaeum DSM 12270: 4 reactions and 6 genes.
The model file names no subsystems; reactions are grouped by the subsystem or pathway that their identifiers have in BiGG, VMH, KEGG or MetaCyc, so a group may be only a fragment of its pathway.

- Citrate ⇌ Isocitrate in the cytosol. Aconitase (EC 4.2.1.3), encoded by WP_015050012.1 and WP_015050013.1.
- CoA + S Succinyldihydrolipoamide → Succinyl-CoA + Dihydrolipoamide in the cytosol. Oxoglutarate dehydrogenase (dihydrolipoamide S-succinyltransferase) (EC 2.3.1.61), encoded by WP_015051033.1.
- Fumarate + H2O ⇌ L-Malate in the cytosol. Fumarase (EC 4.2.1.2), encoded by WP_015049540.1 and WP_015049541.1.
- L-Malate + NAD+ ⇌ H+ + NADH + Oxaloacetate in the cytosol. Malate dehydrogenase (EC 1.1.1.37), encoded by WP_015051480.1.

Genes: WP_015050012.1, WP_015050013.1, WP_015051033.1, WP_015049540.1, WP_015049541.1, WP_015051480.1

Subsystem: Citric Acid Cycle